Mannan Metabolism in Chryseobacterium arachidis DSM 27619
Subsystem of EMBL GEMs Chryseobacterium arachidis DSM 27619, a genome-scale metabolic model of Chryseobacterium arachidis DSM 27619. It holds 3 reactions and 1 gene.
The model file names no subsystems; reactions are grouped by the subsystem or pathway that their identifiers have in BiGG, VMH, KEGG or MetaCyc, so a group may be only a fragment of its pathway.

- H2O + Mannotetraose -> D-Mannose + Mannotriose (beta-1,4) in the cytosol. Mannase, encoded by WP_072952976.1.
- H2O + Mannotriose (beta-1,4) -> D-Mannose + Mannobiose (beta-1,4) in the cytosol. Mannase, encoded by WP_072952976.1.
- H2O + Mannobiose (beta-1,4) -> 2 D-Mannose in the cytosol. Mannase, encoded by WP_072952976.1.